# Cell cycle organisation > mitosis and meiosis > meiotic recombination > meiotic crossover > RTR Holliday junction dissolution complex > non-catalytic component RMI1

Organism: Micromonas commoda
Source: MapMan bin assignment (PLAZA 5.0)

Genes assigned to this bin (1):
- MCO10G310

Identifier: 13.3.5.5.3.3
Parent bin: Cell cycle organisation > mitosis and meiosis > meiotic recombination > meiotic crossover > RTR Holliday junction dissolution complex
